Coenzyme A biosynthesis in Atribacter laminatus

Class: Cofactor biosynthesis. Proteins placed by automatic annotation (unreviewed entries).

Sub-pathway: CoA from (R)-pantothenate
Step 1 of 5: pantothenate kinase (EC 2.7.1.33). Genes: coaX (RT761_00732, A0A7T1AKE1)
  (R)-pantothenate + ATP = (R)-4'-phosphopantothenate + ADP + H(+) [RHEA:16373]
Step 3 of 5: phosphopantothenoylcysteine decarboxylase (EC 4.1.1.36); phosphopantothenate--cysteine ligase (CTP) (EC 6.3.2.5). Genes: coaBC (RT761_00101, A0A7T1F1N2)
  N-[(R)-4-phosphopantothenoyl]-L-cysteine + H(+) = (R)-4'-phosphopantetheine + CO2 [RHEA:16793]
  (R)-4'-phosphopantothenate + L-cysteine + CTP = N-[(R)-4-phosphopantothenoyl]-L-cysteine + CMP + diphosphate + H(+) [RHEA:19397]
Step 4 of 5: pantetheine-phosphate adenylyltransferase (EC 2.7.7.3). Genes: coaD (RT761_00091, A0A7T1AJ63)
  (R)-4'-phosphopantetheine + ATP + H(+) = 3'-dephospho-CoA + diphosphate [RHEA:19801]
Step 5 of 5: dephospho-CoA kinase (EC 2.7.1.24). Genes: coaE (RT761_02461, A0A7T1ANN4)
  3'-dephospho-CoA + ATP = ADP + CoA + H(+) [RHEA:18245]
